Organism: Trochodendron aralioides
Source: MapMan bin assignment (PLAZA 5.0)

Genes assigned to this bin (7):
TAR371G0315, TAR374G0272, TAR374G0875, TAR375G0482, TAR381G1536, TAR629G1512, TAR636G3181

MapMan bin: RNA biosynthesis > transcriptional regulation > AP2/ERF  transcription factor superfamily > transcription factor (AP2-RAV)
Identifier: 15.5.7.5
Parent bin: RNA biosynthesis > transcriptional regulation > AP2/ERF  transcription factor superfamily
